Pathway: Glycosylphosphatidylinositol (GPI)-anchor biosynthesis - Pyricularia pennisetigena
KEGG pathway ppei00563
Organism: Pyricularia pennisetigena (Eukaryotes > Fungi > Ascomycetes > Sordariomycetes)
Projected from a reference pathway through KEGG orthologs, so not all of it need apply to this organism.
Class: Metabolism > Glycan biosynthesis and metabolism

Cell surface proteins can be attached to the cell membrane via the glycolipid structure called glycosylphosphatidylinositol (GPI) anchor. Hundreds of GPI-anchored proteins have been identified in many eukaryotes ranging from protozoa and fungi to mammals. All protein-linked GPI anchors share a common core structure, characterized by the substructure Man (a1-4) GlcN (a1-6) myo-inositol-1P-lipid. Biosynthesis of GPI anchors proceeds in three stages: (i) preassembly of a GPI precursor in the ER membrane, (ii) attachment of the GPI to the C-terminus of a newly synthesized protein in the lumen of the ER, and (iii) lipid remodeling and/or carbohydrate side-chain modifications in the ER and the Golgi. Defects of GPI anchor biosynthesis gene result in a genetic disorder, paroxysmal nocturnal hemoglobinuria.

## GPI-anchor biosynthesis, core oligosaccharide (module M00065, partly present)
1. 1-Phosphatidyl-D-myo-inositol => (GlcNAc)1 (Ino-P)1. UDP-N-acetyl-D-glucosamine + 1-Phosphatidyl-D-myo-inositol <=> UDP + G00143 (R05916, EC 2.4.1.198). Catalysed by phosphatidylinositol N-acetylglucosaminyltransferase subunit A: PpBr36_04405; phosphatidylinositol N-acetylglucosaminyltransferase subunit H: PpBr36_07164; phosphatidylinositol N-acetylglucosaminyltransferase subunit C: PpBr36_05605; phosphatidylinositol N-acetylglucosaminyltransferase subunit Q: PpBr36_08245; phosphatidylinositol N-acetylglucosaminyltransferase subunit P: PpBr36_00245; dolichol phosphate-mannose biosynthesis regulatory protein: PpBr36_00461.
2. (GlcNAc)1 (Ino-P)1 => (GlcN)1 (Ino-P)1. G00143 + H2O <=> G00144 + Acetate (R05917, EC 3.5.1.89). Catalysed by N-acetylglucosaminylphosphatidylinositol deacetylase: PpBr36_03395.
3. (GlcN)1 (Ino-P)1 => (GlcN)1 (Ino(acyl)-P)1. G00144 + Palmitoyl-CoA <=> G00145 + CoA (R05918, EC 2.3.-.-). Catalysed by glucosaminylphosphatidylinositol acyltransferase: PpBr36_00693.
4. (GlcN)1 (Ino(acyl)-P)1 => (GlcN)1 (Ino(acyl)-P)1 (Man)1. Dolichyl phosphate D-mannose + G00145 <=> Dolichyl phosphate + G00146 (R05919, EC 2.4.1.-). Catalysed by GPI mannosyltransferase 1 subunit M: PpBr36_07578.
5. (GlcN)1 (Ino(acyl)-P)1 (Man)1 <=> (GlcN)1 (Ino(acyl)-P)1 (Man)2. G00146 + Dolichyl phosphate D-mannose <=> G13128 + Dolichyl phosphate (R12350, EC 2.4.1.-). Catalysed by GPI mannosyltransferase 2: PpBr36_08514.
6. (GlcN)1 (Ino(acyl)-P)1 (Man)2 <=> (GlcN)1 (Ino(acyl)-P)1 (Man)2 (EtN)1 (P)1. G13128 + Phosphatidylethanolamine <=> G00148 + 1,2-Diacyl-sn-glycerol (R12351, EC 2.7.-.-). Catalysed by GPI ethanolamine phosphate transferase 1: PpBr36_01365.
7. (GlcN)1 (Ino(acyl)-P)1 (Man)2 (EtN)1 (P)1 => (GlcN)1 (Ino(acyl)-P)1 (Man)3 (EtN)1 (P)1. Dolichyl phosphate D-mannose + G00148 <=> Dolichyl phosphate + G00149 (R05922, EC 2.4.1.-). Catalysed by GPI mannosyltransferase 3: PpBr36_05981.
8. (GlcN)1 (Ino(acyl)-P)1 (Man)3 (EtN)1 (P)1 => (GlcN)1 (Ino(acyl)-P)1 (Man)3 (EtN)2 (P)2. Phosphatidylethanolamine + G00149 <=> 1,2-Diacyl-sn-glycerol + G13044 (R08107, EC 2.7.-.-). Catalysed by GPI ethanolamine phosphate transferase 2/3 subunit F: PpBr36_02842; GPI ethanolamine phosphate transferase 3 subunit O: PpBr36_03360.
9. (GlcN)1 (Ino(acyl)-P)1 (Man)3 (EtN)2 (P)2 => (GlcN)1 (Ino(acyl)-P)1 (Man)3 (EtN)3 (P)3. Phosphatidylethanolamine + G13044 <=> 1,2-Diacyl-sn-glycerol + G13152 (R12702, EC 2.7.-.-). Catalysed by GPI ethanolamine phosphate transferase 2/3 subunit F: PpBr36_02842; ethanolamine phosphate transferase 2 subunit G: PpBr36_00510.

## GPI-anchor remodeling (module M00983, partly present)
1. C22970 => C22971. C22970 + H2O <=> C22971 + Hexadecanoic acid (R13398, EC 3.-.-.-). Catalysed by GPI inositol-deacylase: PpBr36_01371.
2. C22971 => C22963. C22971 + H2O <=> C22963 + Ethanolamine phosphate (R13399, EC 3.1.-.-). Catalysed by ethanolamine phosphate phosphodiesterase: PpBr36_04713, PpBr36_05695.
3. C22963 => C22964. Reaction R13394. No gene is listed for this step.
4. C22964 => C22965. Reaction R13396. No gene is listed for this step.

## Further reactions
(GlcN)1 (Ino(acyl)-P)1 (Man)4 (EtN)1 (P)1 + Phosphatidylethanolamine => (GlcN)1 (Ino(acyl)-P)1 (Man)4 (EtN)2 (P)2. Phosphatidylethanolamine + G00140 <=> 1,2-Diacyl-sn-glycerol + G00141 (R05923, EC 2.7.-.-). Catalysed by GPI ethanolamine phosphate transferase 2/3 subunit F: PpBr36_02842; GPI ethanolamine phosphate transferase 3 subunit O: PpBr36_03360.
(GlcN)1 (Ino(acyl)-P)1 (Man)4 (EtN)2 (P)2 + Phosphatidylethanolamine => (GlcN)1 (Ino(acyl)-P)1 (Man)4 (EtN)3 (P)3. Phosphatidylethanolamine + G00141 <=> 1,2-Diacyl-sn-glycerol + G00151 (R05924, EC 2.7.-.-). Catalysed by GPI ethanolamine phosphate transferase 2/3 subunit F: PpBr36_02842; ethanolamine phosphate transferase 2 subunit G: PpBr36_00510.
C22972 => Hexadecanoic acid + C22966. C22972 + H2O <=> C22966 + Hexadecanoic acid (R12687, EC 3.-.-.-). Catalysed by GPI inositol-deacylase: PpBr36_01371.
Cerotoyl-CoA + C22967 => C22968. C22967 + Cerotoyl-CoA <=> C22968 + CoA (R13397). Catalysed by membrane-bound O-acyltransferase GUP1_2: PpBr36_05697.
(GlcN)1 (Man)4 (EtN)1 (P)1 (protein)1 (Cer)1 (Ino-P)1 => (GlcN)1 (Man)5 (EtN)1 (P)1 (protein)1 (Cer)1 (Ino-P)1. GDP-D-mannose + G13356 <=> GDP + G13357 (R13393, EC 2.4.1.-). Catalysed by alpha1,3-mannosyltransferase: PpBr36_09202.

## Other genes on the map
PpBr36_06661: uncharacterized protein [K05289]
PpBr36_00102: hypothetical protein [K05290]
PpBr36_02164: hypothetical protein [K05291]
PpBr36_04228: hypothetical protein [K05292]
PpBr36_00664: hypothetical protein [K05293]
PpBr36_06524: uncharacterized protein [K27881]
